Organism: Desulfovibrio piger. Proteins placed by automatic annotation (unreviewed entries).

Member: gamma-glutamyltransferase (EC 2.3.2.2); glutathione gamma-glutamate hydrolase (EC 3.4.19.13). Genes: DESPIGER_2022 (A0A1K1LK46)
  an N-terminal (5-L-glutamyl)-[peptide] + an alpha-amino acid = 5-L-glutamyl amino acid + an N-terminal L-alpha-aminoacyl-[peptide] [RHEA:23904]
  glutathione + H2O = L-cysteinylglycine + L-glutamate [RHEA:28807]
  an S-substituted glutathione + H2O = an S-substituted L-cysteinylglycine + L-glutamate [RHEA:59468]

Pathway: glutathione metabolism (sulfur metabolism) in Desulfovibrio piger.
